KDO(2)-lipid A biosynthesis in Pseudoduganella guangdongensis

Class: Glycolipid biosynthesis. Proteins placed by automatic annotation (unreviewed entries).

Other members. Genes: acpP (GTP41_13790, A0A6N9HHT3)
